Transport, Mitochondrial in Klebsiella quasipneumoniae
Subsystem of Klebsiella_quasipneumoniae_IF1SW_P3 (RamanLab/Metabolic-Modelling-of-the-ISS-Microbiome), a genome-scale metabolic model of Klebsiella quasipneumoniae. It holds 5 reactions.
The model file names no subsystems; reactions are grouped by the subsystem or pathway that their identifiers have in BiGG, VMH, KEGG or MetaCyc, so a group may be only a fragment of its pathway.

- H+ [extracellular space] + L-Lysine [extracellular space] -> L-Lysine [cytosol] + H+ [cytosol]. L-lysine reversible transport via proton symport, no gene assigned. MetaNetX MNXR101266.
- H+ [extracellular space] + L-Threonine [extracellular space] -> L-Threonine [cytosol] + H+ [cytosol]. THRt2, no gene assigned. MetaNetX MNXR104850.
- L-Tryptophan [extracellular space] + H+ [extracellular space] -> L-Tryptophan [cytosol] + H+ [cytosol]. L-tryptophan transport in via proton symport (EC 2.A.3.1.-), no gene assigned. MetaNetX MNXR104950.
- H+ [extracellular space] + L-Tyrosine [extracellular space] -> H+ [cytosol] + L-Tyrosine [cytosol]. TYRt6 (EC 2.A.3.1.-), no gene assigned. MetaNetX MNXR105003.
- L-Histidine [extracellular space] + H+ [extracellular space] -> L-Histidine [cytosol] + H+ [cytosol]. HISt2, no gene assigned. MetaNetX MNXR100645.